Organism: Rubritalea profundi. Proteins placed by automatic annotation (unreviewed entries).

Other members. Genes: efp (BSZ32_10025, A0A2S7U1A7)

Pathway: polypeptide chain elongation (protein biosynthesis) in Rubritalea profundi.
